Organism: Aurantimonas endophytica. Proteins placed by automatic annotation (unreviewed entries).

Sub-pathway: menaquinol from 1,4-dihydroxy-2-naphthoate
Step 2 of 2: demethylmenaquinone methyltransferase (EC 2.1.1.163); 2-methoxy-6-polyprenyl-1,4-benzoquinol methylase (EC 2.1.1.201). Genes: ubiE (GGR03_004455, A0A7W6HI42)
  a 2-demethylmenaquinol + S-adenosyl-L-methionine = a menaquinol + S-adenosyl-L-homocysteine + H(+) [RHEA:42640]
  a 2-methoxy-6-(all-trans-polyprenyl)benzene-1,4-diol + S-adenosyl-L-methionine = a 5-methoxy-2-methyl-3-(all-trans-polyprenyl)benzene-1,4-diol + S-adenosyl-L-homocysteine + H(+) [RHEA:28286]

Pathway: menaquinone biosynthesis (quinol/quinone metabolism) in Aurantimonas endophytica.
